Organism: Chitinophaga cymbidii. Proteins placed by automatic annotation (unreviewed entries).

Member: ribonucleoside-diphosphate reductase (EC 1.17.4.1). Genes: nrdA (CCY01nite_00780, A0A512RDM8), nrdB (CCY01nite_00770, A0A512RDP8)
  a 2'-deoxyribonucleoside 5'-diphosphate + [thioredoxin]-disulfide + H2O = a ribonucleoside 5'-diphosphate + [thioredoxin]-dithiol [RHEA:23252]

Pathway: DNA replication (genetic information processing) in Chitinophaga cymbidii.
